Tyrosine metabolism - Segatella baroniae
KEGG pathway sbao00350
Organism: Segatella baroniae (Prokaryotes > Bacteria > Bacteroidota > Segatella)
Derived from the reference map by orthology, which does not show that the pathway is active here.
Only part of this genome's gene assignments is listed here.
Class: Metabolism > Amino acid metabolism

[Reactions]
L-Tyrosine <=> 3-(4-Hydroxyphenyl)pyruvate. L-Tyrosine + 2-Oxoglutarate <=> 3-(4-Hydroxyphenyl)pyruvate + L-Glutamate (R00734, EC 2.6.1.1). Catalysed by aspartate aminotransferase: L6469_04865, L6469_07745.
